Pyridoxal 5'-phosphate salvage pathway

Organism: Cajanus cajan
Source: Plant Reactome R-CCA-1119534; GO: pyridoxal 5'-phosphate salvage (GO:0009443)

Inferred computationally, by protein orthology, from the curated rice pathway; names of forms and residue numbers follow that pathway's proteins.

Part of: Cofactor biosyntheses

Steps, following the curated links (steps without a link are placed after those that make their inputs):

Step 1. ATP+pyridoxamine->ADP+pyridoxamine 5'-phosphate
Equation: ATP + PXA -> PXAP + ADP
Compartment: cytosol
Catalysed by: C.cajan_19552, pyridoxal kinase activity (EC 2.7.1.35)
Where:
  PXA = pyridoxamine
  PXAP = pyridoxamine 5'-phosphate
Next: step 2

Step 2. Pyridoxamine-phosphate oxidase
Equation: PXAP + H2O + O2 -> H2O2 + NH3 + PXLP
Compartment: cytosol
Catalysed by: pyridoxal 5'-phosphate synthase, pyridoxamine phosphate oxidase activity (EC 1.4.3.5)
Where:
  PXLP = pyridoxal 5'-phosphate(2-)
  pyridoxal 5'-phosphate synthase = any of C.cajan_00817, C.cajan_32125, C.cajan_09001

Step 3. pyridoxal 5'-phosphate synthase
Equation: PDXP + O2 -> H2O2 + PXLP
Compartment: cytosol
Catalysed by: pyridoxal 5'-phosphate synthase, pyridoxamine phosphate oxidase activity (EC 1.4.3.5)
Where:
  PDXP = pyridoxine 5'-phosphate

Step 4. Pyridoxal kinase
Equation: ATP + PXL -> ADP + PXLP
Compartment: cytosol
Catalysed by: C.cajan_19552, pyridoxal kinase activity (EC 2.7.1.35)
Where:
  PXL = pyridoxal

Genes (4): C.cajan_00817, C.cajan_09001, C.cajan_19552, C.cajan_32125